Organism: Legionella geestiana. Proteins placed by automatic annotation (unreviewed entries).

Sub-pathway: 4-methyl-5-(2-phosphoethyl)-thiazole from 5-(2-hydroxyethyl)-4-methylthiazole
Step 1 of 1: hydroxyethylthiazole kinase (EC 2.7.1.50). Genes: thiM (Lgee_1672, A0A0W0TQR8)
  5-(2-hydroxyethyl)-4-methylthiazole + ATP = 4-methyl-5-(2-phosphooxyethyl)-thiazole + ADP + H(+) [RHEA:24212]

Sub-pathway: thiamine phosphate from 4-amino-2-methyl-5-diphosphomethylpyrimidine and 4-methyl-5-(2-phosphoethyl)-thiazole
Step 1 of 1: thiamine phosphate synthase (EC 2.5.1.3). Genes: thiDE (Lgee_1671, A0A0W0TQQ1)
  4-methyl-5-(2-phosphooxyethyl)-thiazole + 4-amino-2-methyl-5-(diphosphooxymethyl)pyrimidine + H(+) = thiamine phosphate + diphosphate [RHEA:22328]
  2-(2-carboxy-4-methylthiazol-5-yl)ethyl phosphate + 4-amino-2-methyl-5-(diphosphooxymethyl)pyrimidine + 2 H(+) = thiamine phosphate + CO2 + diphosphate [RHEA:47848]
  2-[(2R,5Z)-2-carboxy-4-methylthiazol-5(2H)-ylidene]ethyl phosphate + 4-amino-2-methyl-5-(diphosphooxymethyl)pyrimidine + 2 H(+) = thiamine phosphate + CO2 + diphosphate [RHEA:47844]

Sub-pathway: thiamine diphosphate from thiamine phosphate
Step 1 of 1: thiamine-phosphate kinase (EC 2.7.4.16). Genes: thiL (Lgee_1194, A0A0W0TWB0)
  thiamine phosphate + ATP = thiamine diphosphate + ADP [RHEA:15913]

Not placed at a step:
Other members. Genes: thiD (Lgee_1673, A0A0W0TQT8)

Pathway: thiamine diphosphate biosynthesis (cofactor biosynthesis) in Legionella geestiana.
